Lipoic acid metabolism - Xanthomonas phaseoli
KEGG pathway xph00785
Organism: Xanthomonas phaseoli (Prokaryotes > Bacteria > other Gammaproteobacteria > Xanthomonas)
Genes are placed on KEGG's reference pathway by orthology. The organism may not use every step.
Class: Metabolism > Metabolism of cofactors and vitamins

[Pyruvate oxidation, pyruvate => acetyl-CoA (module M00307, complete in this genome)]
Step 1: Pyruvate + Thiamin diphosphate => 2-(alpha-Hydroxyethyl)thiamine diphosphate. Pyruvate + Thiamin diphosphate <=> 2-(alpha-Hydroxyethyl)thiamine diphosphate + CO2 (R00014, EC 1.2.4.1). Catalysed by pyruvate dehydrogenase E1 component: aceE (XppCFBP6546_08845).
Step 2: 2-(alpha-Hydroxyethyl)thiamine diphosphate + Enzyme N6-(lipoyl)lysine <=> [Dihydrolipoyllysine-residue acetyltransferase] S-acetyldihydrolipoyllysine + Thiamin diphosphate (R03270, EC 1.2.4.1). Catalysed by pyruvate dehydrogenase E1 component: aceE.
Step 3: [Dihydrolipoyllysine-residue acetyltransferase] S-acetyldihydrolipoyllysine => Acetyl-CoA + Enzyme N6-(dihydrolipoyl)lysine. Acetyl-CoA + Enzyme N6-(dihydrolipoyl)lysine <=> CoA + [Dihydrolipoyllysine-residue acetyltransferase] S-acetyldihydrolipoyllysine (R02569, EC 2.3.1.12). Catalysed by pyruvate dehydrogenase E2 component (dihydrolipoyllysine-residue acetyltransferase): XppCFBP6546P_16030 (XppCFBP6546_16030).
Alternative to steps 1-3: Pyruvate => Acetyl-CoA. Pyruvate + CoA + NAD+ <=> Acetyl-CoA + CO2 + NADH + H+ (R00209, EC 1.2.1.104). Catalysed by pyruvate dehydrogenase E1 component: aceE; dihydrolipoyl dehydrogenase: lpdA (XppCFBP6546_03765), lpdA (XppCFBP6546_16040); pyruvate dehydrogenase E2 component (dihydrolipoyllysine-residue acetyltransferase): XppCFBP6546P_16030.
Step 4: Enzyme N6-(dihydrolipoyl)lysine <=> Enzyme N6-(lipoyl)lysine. Enzyme N6-(dihydrolipoyl)lysine + NAD+ <=> Enzyme N6-(lipoyl)lysine + NADH + H+ (R07618, EC 1.8.1.4). Catalysed by dihydrolipoyl dehydrogenase: lpdA.

[Lipoic acid biosynthesis, plants and bacteria, octanoyl-ACP => dihydrolipoyl-E2/H (module M00881, complete in this genome)]
Step 1: Octanoyl-[acp] => [Lipoyl-carrier protein E2]-N6-octanoyl-L-lysine. Octanoyl-[acp] + Lipoyl-carrier protein E2 <=> [Lipoyl-carrier protein E2]-N6-octanoyl-L-lysine + Acyl-carrier protein (R12427, EC 2.3.1.181). Catalysed by lipoyl(octanoyl) transferase: lipB (XppCFBP6546_08240).
Step 2: [Lipoyl-carrier protein E2]-N6-octanoyl-L-lysine => Enzyme N6-(dihydrolipoyl)lysine. [Lipoyl-carrier protein E2]-N6-octanoyl-L-lysine + [Fe-S] cluster scaffold protein carrying a [4Fe-4S]2+ cluster + 2 S-Adenosyl-L-methionine + 2 Reduced [2Fe-2S] ferredoxin + 8 H+ <=> Enzyme N6-(dihydrolipoyl)lysine + [Fe-S] cluster scaffold protein + 2 Hydrogen sulfide + 4 Fe2+ + 2 L-Methionine + 2 5'-Deoxyadenosine + 2 Oxidized [2Fe-2S] ferredoxin (R12423, EC 2.8.1.8). Catalysed by lipoyl synthase: lipA (XppCFBP6546_08235).
Step 3: From the substrate of step 1: Octanoyl-[acp] => [Glycine cleavage system H]-N6-octanoyl-L-lysine. Octanoyl-[acp] + Glycine cleavage system H <=> [Glycine cleavage system H]-N6-octanoyl-L-lysine + Acyl-carrier protein (R12428, EC 2.3.1.181). Catalysed by lipoyl(octanoyl) transferase: lipB.
Step 4: [Glycine cleavage system H]-N6-octanoyl-L-lysine => Dihydrolipoylprotein. [Glycine cleavage system H]-N6-octanoyl-L-lysine + [Fe-S] cluster scaffold protein carrying a [4Fe-4S]2+ cluster + 2 S-Adenosyl-L-methionine + 2 Reduced [2Fe-2S] ferredoxin + 8 H+ <=> Dihydrolipoylprotein + [Fe-S] cluster scaffold protein + 2 Hydrogen sulfide + 4 Fe2+ + 2 L-Methionine + 2 5'-Deoxyadenosine + 2 Oxidized [2Fe-2S] ferredoxin (R12424, EC 2.8.1.8). Catalysed by lipoyl synthase: lipA.

[Glycine cleavage system (module M00621, complete in this genome)]
Step 1: Glycine + Lipoylprotein <=> [Protein]-S8-aminomethyldihydrolipoyllysine + CO2 (R03425, EC 1.4.4.2). Catalysed by glycine cleavage system P protein (glycine dehydrogenase): gcvP (XppCFBP6546_05455).
Step 2: [Protein]-S8-aminomethyldihydrolipoyllysine + Tetrahydrofolate <=> Dihydrolipoylprotein + 5,10-Methylenetetrahydrofolate + Ammonia (R04125, EC 2.1.2.10). Catalysed by glycine cleavage system T protein (aminomethyltransferase): gcvT (XppCFBP6546_20460).
Step 3: Dihydrolipoylprotein <=> Lipoylprotein. Dihydrolipoylprotein + NAD+ <=> Lipoylprotein + NADH + H+ (R03815, EC 1.8.1.4). Catalysed by dihydrolipoyl dehydrogenase: lpdA.
Step 4: From the substrate of step 2: Glycine + Tetrahydrofolate => Ammonia + 5,10-Methylenetetrahydrofolate. Glycine + Tetrahydrofolate + NAD+ <=> 5,10-Methylenetetrahydrofolate + Ammonia + CO2 + NADH + H+ (R01221, EC 1.4.1.27). Catalysed by glycine cleavage system P protein (glycine dehydrogenase): gcvP; dihydrolipoyl dehydrogenase: lpdA; glycine cleavage system T protein (aminomethyltransferase): gcvT; glycine cleavage system H protein: gcvH (XppCFBP6546_20465).

[Further reactions]
Links Enzyme N6-(dihydrolipoyl)lysine + 2-Methylpropanoyl-CoA and [Dihydrolipoyllysine-residue (2-methylpropanoyl)transferase] S-(2-methylpropanoyl)dihydrolipoyllysine. 2-Methylpropanoyl-CoA + Enzyme N6-(dihydrolipoyl)lysine <=> CoA + [Dihydrolipoyllysine-residue (2-methylpropanoyl)transferase] S-(2-methylpropanoyl)dihydrolipoyllysine (R02662, EC 2.3.1.168). Catalysed by 2-oxoisovalerate dehydrogenase E2 component (dihydrolipoyl transacylase): XppCFBP6546P_09545 (XppCFBP6546_09545).
Links Enzyme N6-(dihydrolipoyl)lysine + (S)-2-Methylbutanoyl-CoA and [Dihydrolipoyllysine-residue (2-methylpropanoyl)transferase] S-(2-methylbutanoyl)dihydrolipoyllysine. (S)-2-Methylbutanoyl-CoA + Enzyme N6-(dihydrolipoyl)lysine <=> CoA + [Dihydrolipoyllysine-residue (2-methylpropanoyl)transferase] S-(2-methylbutanoyl)dihydrolipoyllysine (R03174, EC 2.3.1.168). Catalysed by 2-oxoisovalerate dehydrogenase E2 component (dihydrolipoyl transacylase): XppCFBP6546P_09545.
Links Enzyme N6-(dihydrolipoyl)lysine + 3-Methylbutanoyl-CoA and [Dihydrolipoyllysine-residue (2-methylpropanoyl)transferase] S-(3-methylbutanoyl)dihydrolipoyllysine. 3-Methylbutanoyl-CoA + Enzyme N6-(dihydrolipoyl)lysine <=> CoA + [Dihydrolipoyllysine-residue (2-methylpropanoyl)transferase] S-(3-methylbutanoyl)dihydrolipoyllysine (R04097, EC 2.3.1.168). Catalysed by 2-oxoisovalerate dehydrogenase E2 component (dihydrolipoyl transacylase): XppCFBP6546P_09545.
2-Oxoglutarate + Thiamin diphosphate => 3-Carboxy-1-hydroxypropyl-ThPP. 2-Oxoglutarate + Thiamin diphosphate <=> 3-Carboxy-1-hydroxypropyl-ThPP + CO2 (R00621, EC 1.2.4.2). Catalysed by 2-oxoglutarate dehydrogenase E1 component: XppCFBP6546P_03755 (XppCFBP6546_03755).
3-Carboxy-1-hydroxypropyl-ThPP + Enzyme N6-(lipoyl)lysine <=> [Dihydrolipoyllysine-residue succinyltransferase] S-succinyldihydrolipoyllysine + Thiamin diphosphate (R03316, EC 1.2.4.2). Catalysed by 2-oxoglutarate dehydrogenase E1 component: XppCFBP6546P_03755.
Links Thiamin diphosphate + 3-Methyl-2-oxobutanoic acid and 2-Methyl-1-hydroxypropyl-ThPP. 3-Methyl-2-oxobutanoic acid + Thiamin diphosphate <=> 2-Methyl-1-hydroxypropyl-ThPP + CO2 (R07599, EC 1.2.4.4). Catalysed by 2-oxoisovalerate dehydrogenase E1 component subunit alpha: pdhA (XppCFBP6546_09530); 2-oxoisovalerate dehydrogenase E1 component subunit beta: XppCFBP6546P_09535 (XppCFBP6546_09535).
Links 2-Methyl-1-hydroxypropyl-ThPP + Enzyme N6-(lipoyl)lysine and Thiamin diphosphate + [Dihydrolipoyllysine-residue (2-methylpropanoyl)transferase] S-(2-methylpropanoyl)dihydrolipoyllysine. 2-Methyl-1-hydroxypropyl-ThPP + Enzyme N6-(lipoyl)lysine <=> [Dihydrolipoyllysine-residue (2-methylpropanoyl)transferase] S-(2-methylpropanoyl)dihydrolipoyllysine + Thiamin diphosphate (R07600, EC 1.2.4.4). Catalysed by 2-oxoisovalerate dehydrogenase E1 component subunit alpha: pdhA; 2-oxoisovalerate dehydrogenase E1 component subunit beta: XppCFBP6546P_09535.
Links Thiamin diphosphate + 4-Methyl-2-oxopentanoate and 3-Methyl-1-hydroxybutyl-ThPP. 4-Methyl-2-oxopentanoate + Thiamin diphosphate <=> 3-Methyl-1-hydroxybutyl-ThPP + CO2 (R07601, EC 1.2.4.4). Catalysed by 2-oxoisovalerate dehydrogenase E1 component subunit alpha: pdhA; 2-oxoisovalerate dehydrogenase E1 component subunit beta: XppCFBP6546P_09535.
Links 3-Methyl-1-hydroxybutyl-ThPP + Enzyme N6-(lipoyl)lysine and Thiamin diphosphate + [Dihydrolipoyllysine-residue (2-methylpropanoyl)transferase] S-(3-methylbutanoyl)dihydrolipoyllysine. 3-Methyl-1-hydroxybutyl-ThPP + Enzyme N6-(lipoyl)lysine <=> [Dihydrolipoyllysine-residue (2-methylpropanoyl)transferase] S-(3-methylbutanoyl)dihydrolipoyllysine + Thiamin diphosphate (R07602, EC 1.2.4.4). Catalysed by 2-oxoisovalerate dehydrogenase E1 component subunit alpha: pdhA; 2-oxoisovalerate dehydrogenase E1 component subunit beta: XppCFBP6546P_09535.
Links Thiamin diphosphate + (S)-3-Methyl-2-oxopentanoic acid and 2-Methyl-1-hydroxybutyl-ThPP. (S)-3-Methyl-2-oxopentanoic acid + Thiamin diphosphate <=> 2-Methyl-1-hydroxybutyl-ThPP + CO2 (R07603, EC 1.2.4.4). Catalysed by 2-oxoisovalerate dehydrogenase E1 component subunit alpha: pdhA; 2-oxoisovalerate dehydrogenase E1 component subunit beta: XppCFBP6546P_09535.
Links 2-Methyl-1-hydroxybutyl-ThPP + Enzyme N6-(lipoyl)lysine and Thiamin diphosphate + [Dihydrolipoyllysine-residue (2-methylpropanoyl)transferase] S-(2-methylbutanoyl)dihydrolipoyllysine. 2-Methyl-1-hydroxybutyl-ThPP + Enzyme N6-(lipoyl)lysine <=> [Dihydrolipoyllysine-residue (2-methylpropanoyl)transferase] S-(2-methylbutanoyl)dihydrolipoyllysine + Thiamin diphosphate (R07604, EC 1.2.4.4). Catalysed by 2-oxoisovalerate dehydrogenase E1 component subunit alpha: pdhA; 2-oxoisovalerate dehydrogenase E1 component subunit beta: XppCFBP6546P_09535.
[Dihydrolipoyllysine-residue succinyltransferase] S-glutaryldihydrolipoyllysine => Enzyme N6-(dihydrolipoyl)lysine + Glutaryl-CoA. Glutaryl-CoA + Enzyme N6-(dihydrolipoyl)lysine <=> CoA + [Dihydrolipoyllysine-residue succinyltransferase] S-glutaryldihydrolipoyllysine (R02571, EC 2.3.1.61). Catalysed by 2-oxoglutarate dehydrogenase E2 component (dihydrolipoamide succinyltransferase): sucB (XppCFBP6546_03760).
[Dihydrolipoyllysine-residue succinyltransferase] S-succinyldihydrolipoyllysine => Succinyl-CoA + Enzyme N6-(dihydrolipoyl)lysine. Succinyl-CoA + Enzyme N6-(dihydrolipoyl)lysine <=> CoA + [Dihydrolipoyllysine-residue succinyltransferase] S-succinyldihydrolipoyllysine (R02570, EC 2.3.1.61). Catalysed by 2-oxoglutarate dehydrogenase E2 component (dihydrolipoamide succinyltransferase): sucB.

[Compounds on the reference map, across all species]
CO2; Ammonia; Pyruvate; Acetyl-CoA; 2-Oxoglutarate; Glycine; Thiamin diphosphate; Succinyl-CoA; Tetrahydrofolate; 3-Methyl-2-oxobutanoic acid; 5,10-Methylenetetrahydrofolate; 4-Methyl-2-oxopentanoate; 2-Oxoadipate; Glutaryl-CoA; 2-Methylpropanoyl-CoA; (S)-3-Methyl-2-oxopentanoic acid; [Protein]-S8-aminomethyldihydrolipoyllysine; Octanoyl-CoA; Lipoylprotein; Dihydrolipoate; 3-Methylbutanoyl-CoA; Dihydrolipoylprotein; 2-(alpha-Hydroxyethyl)thiamine diphosphate; 3-Carboxy-1-hydroxypropyl-ThPP; Octanoyl-[acp]; [Dihydrolipoyllysine-residue succinyltransferase] S-glutaryldihydrolipoyllysine; Octanoic acid; Enzyme N6-(lipoyl)lysine; Enzyme N6-(dihydrolipoyl)lysine; 3-Methyl-1-hydroxybutyl-ThPP; [Dihydrolipoyllysine-residue (2-methylpropanoyl)transferase] S-(3-methylbutanoyl)dihydrolipoyllysine; 2-Methyl-1-hydroxypropyl-ThPP; [Dihydrolipoyllysine-residue (2-methylpropanoyl)transferase] S-(2-methylpropanoyl)dihydrolipoyllysine; 2-Methyl-1-hydroxybutyl-ThPP; [Dihydrolipoyllysine-residue (2-methylpropanoyl)transferase] S-(2-methylbutanoyl)dihydrolipoyllysine; (S)-2-Methylbutanoyl-CoA; Lipoyl-AMP; (R)-Lipoate; [Dihydrolipoyllysine-residue succinyltransferase] S-succinyldihydrolipoyllysine; [Dihydrolipoyllysine-residue acetyltransferase] S-acetyldihydrolipoyllysine; [Glycine cleavage system H]-N6-octanoyl-L-lysine; [Lipoyl-carrier protein E2]-N6-octanoyl-L-lysine; Dihydrolipoyl-AMP; 4-Carboxy-1-hydroxybutyryl-ThPP

[Modules complete in this genome]
Glycine cleavage system (M00621)
Pyruvate oxidation, pyruvate => acetyl-CoA (M00307)
Lipoic acid biosynthesis, plants and bacteria, octanoyl-ACP => dihydrolipoyl-E2/H (M00881)

[Related pathways]
Citrate cycle (TCA cycle); Fatty acid biosynthesis; Glycine, serine and threonine metabolism; Valine, leucine and isoleucine degradation; Lysine degradation; Pyruvate metabolism
